Protein lipoylation via exogenous pathway in Candidozyma duobushaemuli

Class: Protein modification. Proteins placed by automatic annotation (unreviewed entries).

Other members. Genes: CXQ87_005110 (A0A2V1ABG1)
